# Lipid metabolism > phytosterol biosynthesis > plant sterol pathway > sterol delta24 reductase

Organism: Tarenaya hassleriana
Source: MapMan bin assignment (PLAZA 5.0)

Genes assigned to this bin (2):
- THA.LOC104815230
- THA.LOC104804923

Identifier: 5.5.1.7
Parent bin: Lipid metabolism > phytosterol biosynthesis > plant sterol pathway
